CDP-diacylglycerol biosynthesis in Nocardioides luteus

Class: Phospholipid metabolism. Proteins placed by automatic annotation (unreviewed entries).

Sub-pathway: CDP-diacylglycerol from sn-glycerol 3-phosphate
Step 3 of 3: phosphatidate cytidylyltransferase (EC 2.7.7.41). Genes: UG56_002535 (A0A1J4NCW0)
  a 1,2-diacyl-sn-glycero-3-phosphate + CTP + H(+) = a CDP-1,2-diacyl-sn-glycerol + diphosphate [RHEA:16229]
